Pathway: Peroxisome - Myroides albus
KEGG pathway mals04146
Organism: Myroides albus (Prokaryotes > Bacteria > Bacteroidota > Myroides)
The steps and any description are KEGG's general ones. This genome's genes are matched to them by orthology.
Class: Cellular Processes > Transport and catabolism

Peroxisomes are essential organelles that play a key role in redox signalling and lipid homeostasis. They contribute to many crucial metabolic processes such as fatty acid oxidation, biosynthesis of ether lipids and free radical detoxification. The biogenesis of peroxisomes starts with the early peroxins PEX3, PEX16 and PEX19 and proceeds via several steps. The import of membrane proteins into peroxisomes needs PEX19 for recognition, targeting and insertion via docking at PEX3. Matrix proteins in the cytosol are recognized by peroxisomal targeting signals (PTS) and transported to the docking complex at the peroxisomal membrane. Peroxisomes' deficiencies lead to severe and often fatal inherited peroxisomal disorders (PD). PDs are usually classified in two groups. The first group is disorders of peroxisome biogenesis which include Zellweger syndrome, and the second group is single peroxisomal enzyme deficiencies.

[Genes]
NWE55_15575: AMP-dependent synthetase/ligase [K01897; EC 6.2.1.3]
NWE55_09125: mevalonate kinase [K00869; EC 2.7.1.36]
NWE55_03555: NADP-dependent isocitrate dehydrogenase [K00031; EC 1.1.1.42]
NWE55_01275: hydroxymethylglutaryl-CoA lyase [K01640; EC 4.1.3.4]
NWE55_01135: catalase [K03781; EC 1.11.1.6]
NWE55_05185: superoxide dismutase [K04564; EC 1.15.1.1]
NWE55_08075: superoxide dismutase [K04564; EC 1.15.1.1]
